Phosphatidylethanolamine biosynthesis in Geodermatophilus nigrescens

Class: Phospholipid metabolism. Proteins placed by automatic annotation (unreviewed entries).

Sub-pathway: phosphatidylethanolamine from CDP-diacylglycerol
Step 2 of 2: phosphatidylserine decarboxylase (EC 4.1.1.65). Genes: psd (SAMN05444351_3626, A0A1M5NMZ4)
  a 1,2-diacyl-sn-glycero-3-phospho-L-serine + H(+) = a 1,2-diacyl-sn-glycero-3-phosphoethanolamine + CO2 [RHEA:20828]
